Organism: Mycobacterium decipiens. Proteins placed by automatic annotation (unreviewed entries).

Sub-pathway: XMP from IMP
Step 1 of 1: IMP dehydrogenase (EC 1.1.1.205). Genes: guaB (B8W66_00875, A0A1X2M0D9)
  IMP + NAD(+) + H2O = XMP + NADH + H(+) [RHEA:11708]

Pathway: XMP biosynthesis via de novo pathway (purine metabolism) in Mycobacterium decipiens.
